Organism: Clostridium chauvoei JF4335. Proteins placed by automatic annotation (unreviewed entries).

Sub-pathway: GMP from XMP (L-Gln route)
Step 1 of 1: GMP synthase (glutamine-hydrolyzing) (EC 6.3.5.2). Genes: guaA (CCH01_24040, S6FIT2)
  XMP + L-glutamine + ATP + H2O = GMP + L-glutamate + AMP + diphosphate + 2 H(+) [RHEA:11680]

Pathway: GMP biosynthesis (purine metabolism) in Clostridium chauvoei JF4335.
